Pathway: Chlorocyclohexane and chlorobenzene degradation - Marinobacter sp. JH2
KEGG pathway marj00361
Organism: Marinobacter sp. JH2 (Prokaryotes > Bacteria > other Gammaproteobacteria > Marinobacter)
The steps and any description are KEGG's general ones. This genome's genes are matched to them by orthology.
Class: Metabolism > Xenobiotics biodegradation and metabolism

## Benzene degradation, benzene => catechol (module M00548, complete in this genome)
1. Benzene => Phenol. Benzene + Oxygen + NADH + H+ <=> Phenol + NAD+ + H2O (R10042, EC 1.14.13.244). Catalysed by phenol/toluene 2-monooxygenase (NADH) P3/A3: tmoA (MARI_05360); phenol/toluene 2-monooxygenase (NADH) P1/A1: mphL (MARI_05340); phenol/toluene 2-monooxygenase (NADH) P2/A2: dmpM (MARI_05350); phenol/toluene 2-monooxygenase (NADH) P4/A4: MARI_05370; phenol/toluene 2-monooxygenase (NADH) P5/A5: dmpP (MARI_05380); phenol/toluene 2-monooxygenase (NADH) P0/A0: MARI_05330.
2. Phenol => Catechol. Phenol + Oxygen + NADH + H+ <=> Catechol + NAD+ + H2O (R10043, EC 1.14.13.244). Catalysed by phenol/toluene 2-monooxygenase (NADH) P3/A3: tmoA; phenol/toluene 2-monooxygenase (NADH) P1/A1: mphL; phenol/toluene 2-monooxygenase (NADH) P2/A2: dmpM; phenol/toluene 2-monooxygenase (NADH) P4/A4: MARI_05370; phenol/toluene 2-monooxygenase (NADH) P5/A5: dmpP; phenol/toluene 2-monooxygenase (NADH) P0/A0: MARI_05330.

## Further reactions
- 1,3,4,6-Tetrachloro-1,4-cyclohexadiene => 2,4,5-Trichloro-2,5-cyclohexadiene-1-ol. 1,3,4,6-Tetrachloro-1,4-cyclohexadiene + H2O <=> 2,4,5-Trichloro-2,5-cyclohexadiene-1-ol + Hydrochloric acid (R05369, EC 3.8.1.5). Catalysed by haloalkane dehalogenase: dhmA1 (MARI_21190).
- 2,4,5-Trichloro-2,5-cyclohexadiene-1-ol => 2,5-Dichloro-2,5-cyclohexadiene-1,4-diol. 2,4,5-Trichloro-2,5-cyclohexadiene-1-ol + H2O <=> 2,5-Dichloro-2,5-cyclohexadiene-1,4-diol + Hydrochloric acid (R05370, EC 3.8.1.5). Catalysed by haloalkane dehalogenase: dhmA1.
- Chloroacetic acid => Glycolate. Chloroacetic acid + H2O <=> Glycolate + Hydrochloric acid (R05287, EC 3.8.1.2). Catalysed by 2-haloacid dehalogenase: MARI_05750.
- 4-Chlorocatechol => 5-Chloro-2-hydroxymuconic semialdehyde. 4-Chlorocatechol + Oxygen <=> 5-Chloro-2-hydroxymuconic semialdehyde (R05406, EC 1.13.11.2). Catalysed by catechol 2,3-dioxygenase: xylE (MARI_05400).
- beta-1,2,3,4,5,6-Hexachlorocyclohexane => beta-2,3,4,5,6-Pentachlorocyclohexanol. beta-1,2,3,4,5,6-Hexachlorocyclohexane + H2O <=> beta-2,3,4,5,6-Pentachlorocyclohexanol + Hydrochloric acid (R07669, EC 3.8.1.5). Catalysed by haloalkane dehalogenase: dhmA1.
- beta-2,3,4,5,6-Pentachlorocyclohexanol => beta-2,3,5,6-Tetrachloro-1,4-cyclohexanediol. beta-2,3,4,5,6-Pentachlorocyclohexanol + H2O <=> beta-2,3,5,6-Tetrachloro-1,4-cyclohexanediol + Hydrochloric acid (R07670, EC 3.8.1.5). Catalysed by haloalkane dehalogenase: dhmA1.

## Compounds on the reference map, across all species
CO2; Succinate; Catechol; Phenol; Glycolate; Hydroquinone; 2-Hydroxymuconate semialdehyde; Benzene; 4-Chlorophenol; 2-Maleylacetate; 4-Chlorocatechol; Pentachlorophenol; 2,4-Dichlorophenol; Benzene-1,2,4-triol; 3,5-Dichlorocatechol; Tetrachlorohydroquinone; 2-Chloro-cis,cis-muconate; 3-Chloro-cis,cis-muconate; 2,4-Dichlorophenoxyacetate; 2,4-Dichloro-cis,cis-muconate; cis-1,2-Dihydrobenzene-1,2-diol; cis-4-Carboxymethylenebut-2-en-4-olide; 2-Chloro-2,5-dihydro-5-oxofuran-2-acetate; cis-2-Chloro-4-carboxymethylenebut-2-en-1,4-olide; trans-2-Chloro-4-carboxymethylenebut-2-en-1,4-olide; 3-Chlorocatechol; 6-Chlorobenzene-1,2,4-triol; 2-Chloromaleylacetate; 1,2,4-Trichlorobenzene; gamma-Pentachlorocyclohexene; 1,3,4,6-Tetrachloro-1,4-cyclohexadiene; 2,4,5-Trichloro-2,5-cyclohexadiene-1-ol; 2,5-Dichloro-2,5-cyclohexadiene-1,4-diol; 2,5-Dichlorohydroquinone; Chlorohydroquinone; 2,5-Dichlorophenol; cis,cis-4-Hydroxymuconic semialdehyde; Chloroacetic acid; beta-1,2,3,4,5,6-Hexachlorocyclohexane; delta-3,4,5,6-Tetrachlorocyclohexene; Chlorobenzene; Lindane; 4-Chlorophenoxyacetate; 5-Chloro-2-hydroxymuconic semialdehyde; Protoanemonin; cis-Acetylacrylate; 1,4-Dichlorobenzene; 3,6-Dichloro-cis-1,2-dihydroxycyclohexa-3,5-diene; 3,6-Dichlorocatechol; 2,5-Dichloro-cis,cis-muconate; 2,6-Dichlorophenol; 2,6-Dichlorohydroquinone; 2,4,6-Trichlorophenol; 2,3,6-Trichlorohydroquinone; 2,4,5-Trichlorophenoxyacetic acid; 2,4,5-Trichlorophenol; 5-Chloro-1,2,4-trihydroxybenzene; 2-Hydroxy-1,4-benzoquinone; 5,6-Dichloro-1,3-cyclohexadiene; 3,4,6-Trichlorocatechol; 3,4,6-Trichloro-cis-1,2-dihydroxycyclohexa-3,5-diene; 2,3,5-Trichloro-cis,cis-muconate; 2,5-Dichloro-carboxymethylenebut-2-en-4-olide; 2,5-Dichloro-4-oxohex-2-enedioate; 2-Chloro-3-oxoadipate; 3-Chloro-cis-1,2-dihydroxycyclohexa-3,5-diene; trans-4-Carboxymethylenebut-2-en-4-olide; 2,4-Dichloroaniline; 4-Chloroaniline; beta-2,3,4,5,6-Pentachlorocyclohexanol; beta-2,3,5,6-Tetrachloro-1,4-cyclohexanediol; 3-Chloro-2-hydroxymuconic semialdehyde; 1,2,3,4-Tetrachlorobenzene; cis-Chlorobenzene dihydrodiol; Tetrachlorocatechol; Tetrachloro-cis,cis-muconate; 2,3,5-Trichlorodienelactone; 2,3,5-Trichloromaleylacetate; 2,4-Dichloro-3-oxoadipate; Chloranil; 2,6-Dichloro-p-benzoquinone; 2,5-Dichloro-p-benzoquinone; 5-Chloro-2-hydroxy-p-benzoquinone

## Modules complete in this genome
- Benzene degradation, benzene => catechol (M00548)

## Related pathways
- Citrate cycle (TCA cycle); Benzoate degradation; Glyoxylate and dicarboxylate metabolism
